Organism: Solimicrobium silvestre. Proteins placed by automatic annotation (unreviewed entries).

Sub-pathway: glutaryl-CoA from L-lysine
Step 6 of 6: dihydrolipoyllysine-residue succinyltransferase (EC 2.3.1.61). Genes: S2091_3105 (A0A2S9GWU3)
  N(6)-[(R)-dihydrolipoyl]-L-lysyl-[protein] + succinyl-CoA = N(6)-[(R)-S(8)-succinyldihydrolipoyl]-L-lysyl-[protein] + CoA [RHEA:15213]

Pathway: L-lysine degradation via saccharopine pathway (amino-acid degradation) in Solimicrobium silvestre.
